Malonyl-CoA biosynthesis in Lactobacillus kimbladii

Class: Lipid metabolism. Proteins placed by automatic annotation (unreviewed entries).

Sub-pathway: malonyl-CoA from acetyl-CoA
Step 1 of 1: acetyl-CoA carboxytransferase (EC 2.1.3.15). Genes: JF75_15220 (A0A0F4LG69), accD (JF75_15230, A0A0F4LGD0)
  N(6)-carboxybiotinyl-L-lysyl-[protein] + acetyl-CoA = N(6)-biotinyl-L-lysyl-[protein] + malonyl-CoA [RHEA:54728]
